2020506.3 (emmamglass/ProbioticsAndWomensHealth): Fatty acid elongation
Organism: Tetzosporium hominis
21 reactions and 9 genes.
The model file names no subsystems; reactions are grouped by the subsystem or pathway that their identifiers have in BiGG, VMH, KEGG or MetaCyc, so a group may be only a fragment of its pathway.
Gene identifiers with a prefix, such as bsu:BSU32830, appear to be sequence matches in KEGG and can belong to other species.

1. 3-ketoacyl-CoA thiolase, EC 2.3.1.16
   3-Oxododecanoyl-CoA + CoA <=> Acetyl-CoA + Decanoyl-CoA  (cytosol)
   Genes: bsu:BSU32830 or paek:D3873_09275 or pdg:BCM40_02320

2. Acetyl-Coa C-Acyltransferase, Putative / 3-Ketoacyl-Coa Thiolase, Putative, EC 2.3.1.16, 2.3.1.9
   Acetyl-CoA + Butyryl-CoA <=> 3-Oxohexanoyl-CoA + CoA  (cytosol)
   Genes: psyh:D0S48_09105 or bsu:BSU32830 or psyo:PB01_07240 or paek:D3873_09275 or pdg:BCM40_02320 or strn:SNAG_1866

3. 3-Hydroxyacyl-Coa Dehydrogenase (C6:0), EC 1.1.1.211, 1.1.1.35
   NADH + H+ + 3-Oxohexanoyl-CoA <=> NAD + (S)-Hydroxyhexanoyl-CoA  (cytosol)
   Genes: psyh:D0S48_18615

4. Enoyl-Coa Hydratase (C6:0), EC 4.2.1.-, 4.2.1.17, 4.2.1.74
   (S)-Hydroxyhexanoyl-CoA <=> H2O + (2E)-Hexenoyl-CoA  (cytosol)
   Genes: dex:HWD60_13890

5. trans-Hex-2-enoyl-CoA reductase, EC 1.3.1.38, 1.3.1.8
   NADPH + H+ + (2E)-Hexenoyl-CoA <=> NADP + Hexanoyl-CoA  (cytosol)

6. Acetyl-Coa C-Acyltransferase, Putative / 3-Ketoacyl-Coa Thiolase, Putative, EC 2.3.1.16
   Acetyl-CoA + Hexanoyl-CoA <=> 3-Oxooctanoyl-CoA + CoA  (cytosol)
   Genes: bsu:BSU32830 or paek:D3873_09275 or pdg:BCM40_02320

7. 3-Hydroxyacyl-Coa Dehydrogenase (C8:0), EC 1.1.1.211, 1.1.1.35
   NADH + H+ + 3-Oxooctanoyl-CoA <=> NAD + (S)-Hydroxyoctanoyl-CoA  (cytosol)
   Genes: psyh:D0S48_18615

8. Enoyl-Coa Hydratase (C8:0), EC 4.2.1.17, 4.2.1.74
   (S)-Hydroxyoctanoyl-CoA <=> H2O + (2E)-Octenoyl-CoA  (cytosol)
   Genes: dex:HWD60_13890 or psyh:D0S48_20190

9. 3-ketoacyl-CoA thiolase, EC 2.3.1.155, 2.3.1.16
   3-Oxopalmitoyl-CoA + CoA <=> Acetyl-CoA + Myristoyl-CoA  (cytosol)
   Genes: bsu:BSU32830 or paek:D3873_09275 or pdg:BCM40_02320

10. 3-ketoacyl-CoA thiolase, EC 2.3.1.16
   3-Oxotetradecanoyl-CoA + CoA <=> Acetyl-CoA + Lauroyl-CoA  (cytosol)
   Genes: bsu:BSU32830 or paek:D3873_09275 or pdg:BCM40_02320

11. 3-ketoacyl-CoA thiolase, EC 2.3.1.16
   3-Oxodecanoyl-CoA + CoA <=> Acetyl-CoA + Octanoyl-CoA  (cytosol)
   Genes: bsu:BSU32830 or paek:D3873_09275 or pdg:BCM40_02320

12. Acyl-CoA:acetyl-CoA C-acyltransferase, EC 2.3.1.16
   Acyl-CoA + Acetyl-CoA <=> 3-Oxoacyl-CoA + CoA  (cytosol)
   Genes: pdg:BCM40_02320

13. (3S)-3-Hydroxyacyl-CoA hydro-lyase, EC 4.2.1.-, 4.2.1.134, 4.2.1.17
   (S)-3-Hydroxyacyl-CoA <=> trans-2-Enoyl-CoA + H2O  (cytosol)
   Genes: dex:HWD60_13890

14. 3-Hydroxyacyl-Coa Dehydrogenase (C16:0), EC 1.1.1.211, 1.1.1.35
   NADH + H+ + 3-Oxopalmitoyl-CoA <=> NAD + (S)-3-Hydroxyhexadecanoyl-CoA  (cytosol)
   Genes: psyh:D0S48_18615

15. Enoyl-Coa Hydratase (C16:0), EC 4.2.1.17, 4.2.1.74
   (S)-3-Hydroxyhexadecanoyl-CoA <=> H2O + (2E)-Hexadecenoyl-CoA  (cytosol)
   Genes: dex:HWD60_13890 or psyh:D0S48_20190

16. 3-Hydroxyacyl-Coa Dehydrogenase (C10:0), EC 1.1.1.211, 1.1.1.35
   NADH + H+ + 3-Oxodecanoyl-CoA <=> NAD + (S)-Hydroxydecanoyl-CoA  (cytosol)
   Genes: psyh:D0S48_18615

17. Enoyl-Coa Hydratase (C10:0), EC 4.2.1.17, 4.2.1.74
   (S)-Hydroxydecanoyl-CoA <=> H2O + (2E)-Decenoyl-CoA  (cytosol)
   Genes: dex:HWD60_13890 or psyh:D0S48_20190

18. 3-Hydroxyacyl-Coa Dehydrogenase (C12:0), EC 1.1.1.211, 1.1.1.35
   NADH + H+ + 3-Oxododecanoyl-CoA <=> NAD + (S)-3-Hydroxydodecanoyl-CoA  (cytosol)
   Genes: psyh:D0S48_18615

19. Enoyl-Coa Hydratase (C12:0), EC 4.2.1.17, 4.2.1.74
   (S)-3-Hydroxydodecanoyl-CoA <=> H2O + (2E)-Dodecenoyl-CoA  (cytosol)
   Genes: dex:HWD60_13890 or psyh:D0S48_20190

20. 3-Hydroxyacyl-Coa Dehydrogenase (C14:0), EC 1.1.1.211, 1.1.1.35
   NADH + H+ + 3-Oxotetradecanoyl-CoA <=> NAD + (S)-3-Hydroxytetradecanoyl-CoA  (cytosol)
   Genes: psyh:D0S48_18615

21. Enoyl-Coa Hydratase (C14:0), EC 4.2.1.17, 4.2.1.74
   (S)-3-Hydroxytetradecanoyl-CoA <=> H2O + (2E)-Tetradecenoyl-CoA  (cytosol)
   Genes: dex:HWD60_13890 or psyh:D0S48_20190